Pentose and glucuronate interconversion in Fusobacterium hominis

Class: Carbohydrate metabolism. Proteins placed by automatic annotation (unreviewed entries).

Member: glucuronate isomerase (EC 5.3.1.12). Genes: uxaC (H9Q81_06615, A0A7G9GV14)
  D-glucuronate = D-fructuronate [RHEA:13049]
  aldehydo-D-galacturonate = keto-D-tagaturonate [RHEA:27702]
Member: mannonate dehydratase (EC 4.2.1.8). Genes: uxuA (H9Q81_06610, A0A7G9GV13)
  D-mannonate = 2-dehydro-3-deoxy-D-gluconate + H2O [RHEA:20097]
